L-asparagine biosynthesis in Gopherus evgoodei

Class: Amino-acid biosynthesis. Proteins placed by automatic annotation (unreviewed entries).

Sub-pathway: L-asparagine from L-aspartate (L-Gln route)
Step 1 of 1: asparagine synthase (glutamine-hydrolyzing) (EC 6.3.5.4). Genes: ASNS (A0A8C4YL38)
  L-aspartate + L-glutamine + ATP + H2O = L-asparagine + L-glutamate + AMP + diphosphate + H(+) [RHEA:12228]
